One subsystem of EMBL GEMs Alteribacillus bidgolensis P4B CCM 7963 CECT 7998 DSM 25260 IBRC M 10614 KCTC 13821, a genome-scale metabolic model of Alteribacillus bidgolensis P4B CCM 7963 CECT 7998 DSM 25260 IBRC M 10614 KCTC 13821: 85 reactions and 94 genes.
The model file names no subsystems; reactions are grouped by the subsystem or pathway that their identifiers have in BiGG, VMH, KEGG or MetaCyc, so a group may be only a fragment of its pathway.

- H+ [extracellular space] + 2 Hydroxymethyl phenol [extracellular space] <-> H+ [cytosol] + 2 Hydroxymethyl phenol [cytosol]. 2  hydroxymethyl phenol transport inout via proton symport, no gene assigned.
- H+ [extracellular space] + 2-Phosphoglycolate [extracellular space] <-> 2-Phosphoglycolate [cytosol] + H+ [cytosol]. 2 Phosphoglycolate transport inout via proton symport, no gene assigned.
- 4-Hydroxy-L-threonine [extracellular space] <-> 4-Hydroxy-L-threonine [periplasm]. 4-hydroxy-L-threonine transport, no gene assigned.
- L Arabinitol [extracellular space] <-> L Arabinitol [cytosol]. L arabinitol transport via passive diffusion, no gene assigned.
- Phosphoenolpyruvate [cytosol] + N-Acetyl-D-glucosamine [extracellular space] -> N-Acetyl-D-glucosamine 6-phosphate [cytosol] + Pyruvate [cytosol]. N-Acetyl-D-glucosamine transport via PEP:Pyr PTS, encoded by WP_091581947.1 and WP_091581949.1 and WP_091583415.1.
- ATP [cytosol] + H2O [cytosol] + L-Arabinose [extracellular space] -> ADP [cytosol] + L-Arabinose [cytosol] + H+ [cytosol] + Phosphate [cytosol]. L-arabinose transport via ABC system (EC 3.6.3.17), encoded by WP_091584060.1.
- Phosphoenolpyruvate [cytosol] + Arbutin [extracellular space] -> Arbutin 6-phosphate [cytosol] + Pyruvate [cytosol]. Arbutin transport via PEPPyr PTS, no gene assigned.
- L-Aspartate [extracellular space] + H+ [extracellular space] <-> L-Aspartate [cytosol] + H+ [cytosol]. L aspartate reversible transport via proton symport, encoded by WP_091586897.1.
- R R 2 3 Butanediol [cytosol] <-> R R 2 3 Butanediol [extracellular space]. R R  butanediol transport, no gene assigned.
- ATP [cytosol] + Calcium [cytosol] + H2O [cytosol] -> ADP [cytosol] + H+ [cytosol] + Phosphate [cytosol] + Calcium [extracellular space]. Calcium efflux  via ABC system (EC 3.6.3, 3.6.3.8), encoded by WP_091582935.1.
- Cadmium [cytosol] + H+ [extracellular space] + Potassium [extracellular space] -> H+ [cytosol] + Potassium [cytosol] + Cadmium [extracellular space]. Cadminum transport out via antiport, encoded by WP_091580156.1.
- ATP [cytosol] + H2O [cytosol] + Choline [extracellular space] -> ADP [cytosol] + Choline [cytosol] + H+ [cytosol] + Phosphate [cytosol]. Choline transport via ABC system, encoded by WP_091580385.1 and WP_091580387.1.
- ATP [cytosol] + H2O [cytosol] + Choline sulfate [extracellular space] -> ADP [cytosol] + H+ [cytosol] + Phosphate [cytosol] + Choline sulfate [cytosol]. Choline sulfate transport in via ABC system, no gene assigned.
- ATP [cytosol] + H2O [cytosol] + Co2+ [extracellular space] -> ADP [cytosol] + Co2+ [cytosol] + H+ [cytosol] + Phosphate [cytosol]. Cobalt transport via ABC system, encoded by WP_091587263.1 and WP_091587265.1 and WP_091587267.1.
- Cytosine [extracellular space] + H+ [extracellular space] -> Cytosine [cytosol] + H+ [cytosol]. Cytosine transport in via proton symport, encoded by WP_091588343.1.
- ATP [cytosol] + Cu2+ [cytosol] + H2O [cytosol] -> ADP [cytosol] + H+ [cytosol] + Phosphate [cytosol] + Cu2+ [extracellular space]. Copper export via ATPase (EC 3.6.3.4), encoded by WP_091586491.1 or WP_091588123.1 or WP_091588155.1.
- Cytidine [extracellular space] + H+ [extracellular space] -> Cytidine [cytosol] + H+ [cytosol]. Cytidine transport in via proton symport, encoded by WP_091583614.1.
- D-Alanine [extracellular space] + H+ [extracellular space] <-> D-Alanine [cytosol] + H+ [cytosol]. D-alanine transport via proton symport, encoded by WP_091584080.1 or WP_091584824.1 or WP_091585273.1 or WP_091585328.1.
- H+ [extracellular space] + Dextrin [extracellular space] -> H+ [cytosol] + Dextrin [cytosol]. Dextrin transport in via proton symport, no gene assigned.
- H+ [extracellular space] + D-Serine [extracellular space] <-> H+ [cytosol] + D-Serine [cytosol]. D-serine transport via proton symport, encoded by WP_091585328.1.
- Ethanolamine [extracellular space] + H+ [extracellular space] -> Ethanolamine [cytosol] + H+ [cytosol]. Ethanolamine transport inout via proton symport, encoded by WP_091588059.1 or WP_091588261.1.
- ATP [cytosol] + H2O [cytosol] + Fe2+ [extracellular space] -> ADP [cytosol] + Fe2+ [cytosol] + H+ [cytosol] + Phosphate [cytosol]. Iron (II) transport via ABC system, encoded by WP_091586362.1 or WP_091586945.1 or WP_091587158.1.
- ATP [cytosol] + H2O [cytosol] + 2 Citrate [extracellular space] + Fe3+ [extracellular space] -> ADP [cytosol] + 2 Citrate [cytosol] + Fe3+ [cytosol] + H+ [cytosol] + Phosphate [cytosol]. Iron  III  dicitrate transport via ABC system, encoded by WP_091586765.1 and WP_091586766.1 and WP_091586767.1.
- Formate [extracellular space] + H+ [extracellular space] -> Formate [cytosol] + H+ [cytosol]. Formate transport in via proton symport, encoded by WP_091584700.1.
- Phosphoenolpyruvate [cytosol] + D-Fructose [extracellular space] -> D-Fructose 1-phosphate [cytosol] + Pyruvate [cytosol]. D-fructose transport via PEP:Pyr PTS, encoded by WP_091581629.1 or (WP_091581629.1 and WP_091581947.1 and WP_091581949.1).
- Fumarate [extracellular space] + H+ [extracellular space] <-> Fumarate [cytosol] + H+ [cytosol]. Fumarate reversible transport via symport, encoded by WP_091587702.1.
- H+ [extracellular space] + D Galactarate [extracellular space] -> H+ [cytosol] + D Galactarate [cytosol]. Galactarate transport in via proton symport, no gene assigned.
- Phosphoenolpyruvate [cytosol] + Galactitol [extracellular space] -> Galactitol 1-phosphate [cytosol] + Pyruvate [cytosol]. Galactitol transport via PEP:Pyr PTS, no gene assigned.
- D-Galacturonate [extracellular space] + H+ [extracellular space] <-> D-Galacturonate [cytosol] + H+ [cytosol]. D-galacturonate transport via proton symport, reversible, encoded by WP_091586727.1.
- H+ [extracellular space] + D Gluconate [extracellular space] -> H+ [cytosol] + D Gluconate [cytosol]. D gluconate transport via proton symport, no gene assigned.
- D-Gluconate [extracellular space] + H+ [extracellular space] <-> D-Gluconate [cytosol] + H+ [cytosol]. D-gluconate transport via proton symport, reversible, encoded by WP_091585221.1 or WP_091585797.1.
- Phosphoenolpyruvate [cytosol] + D-Glucose [extracellular space] -> D-Glucose 6-phosphate [cytosol] + Pyruvate [cytosol]. D-glucose transport via PEP:Pyr PTS, encoded by (WP_091579384.1 and WP_091586685.1 and WP_091587034.1) or (WP_091581947.1 and WP_091581949.1 and WP_091584983.1).
- D-Glucuronate [extracellular space] + H+ [extracellular space] <-> D-Glucuronate [cytosol] + H+ [cytosol]. D-glucuronate transport via proton symport, reversible, encoded by WP_091586727.1.
- ATP [cytosol] + H2O [cytosol] + L-Glutamine [extracellular space] -> ADP [cytosol] + L-Glutamine [cytosol] + H+ [cytosol] + Phosphate [cytosol]. L-glutamine transport via ABC system (EC 3.6.3.21), encoded by WP_091580533.1 and WP_091586887.1 and WP_091586889.1.
- ATP [cytosol] + H2O [cytosol] + L-Glutamate [extracellular space] -> ADP [cytosol] + L-Glutamate [cytosol] + H+ [cytosol] + Phosphate [cytosol]. L-glutamate transport via ABC system (EC 3.6.3.21), encoded by WP_091586889.1 and WP_091586890.1.
- L-Glutamate [extracellular space] + H+ [extracellular space] <-> L-Glutamate [cytosol] + H+ [cytosol]. L glutamate transport via proton symport  reversible, encoded by WP_091586897.1 or WP_091587702.1.
- L-Glutamate [extracellular space] + Sodium [extracellular space] -> L-Glutamate [cytosol] + Sodium [cytosol]. Na+/glutamate symport, encoded by WP_091586897.1.
- ATP [cytosol] + H2O [cytosol] + Glycine betaine [extracellular space] -> ADP [cytosol] + Glycine betaine [cytosol] + H+ [cytosol] + Phosphate [cytosol]. Glycine betaine transport via ABC system, encoded by (WP_091580385.1 and WP_091580387.1) or (WP_091584002.1 and WP_091584004.1 and WP_091584007.1) or (WP_091584318.1 and WP_091584321.1 and WP_091584323.1).
- Glycine betaine [extracellular space] + H+ [extracellular space] <-> Glycine betaine [cytosol] + H+ [cytosol]. Glycine betaine transport via proton symport, reversible, encoded by WP_091582633.1 or WP_091585425.1 or WP_091587855.1.
- ATP [cytosol] + H2O [cytosol] + Glycerol 3-phosphate [extracellular space] -> ADP [cytosol] + Glycerol 3-phosphate [cytosol] + H+ [cytosol] + Phosphate [cytosol]. Sn-Glycerol 3-phosphate transport via ABC system (EC 3.6.3.20), encoded by (WP_091584060.1 and WP_091586748.1 and WP_091586749.1) or (WP_091584863.1 and WP_091584867.1 and WP_091584869.1 and WP_091585305.1).
- H+ [periplasm] + Hexadecanoate (n-C16:0) [periplasm] -> H+ [cytosol] + Hexadecanoate (n-C16:0) [cytosol]. Hexadecanoate transport via proton symport, encoded by WP_091586703.1.
- ATP [cytosol] + H2O [cytosol] + Hexanesulfonate [extracellular space] -> ADP [cytosol] + H+ [cytosol] + Phosphate [cytosol] + Hexanesulfonate [cytosol]. Hexanesulfonate transport via ABC system, no gene assigned.
- H+ [extracellular space] + Hydroquinone [extracellular space] <-> H+ [cytosol] + Hydroquinone [cytosol]. Hydroquinone transport inout via proton symport, no gene assigned.
- H+ [extracellular space] + L-Isoleucine [extracellular space] <-> H+ [cytosol] + L-Isoleucine [cytosol]. L isoleucine reversible transport via proton symport, encoded by WP_091586060.1 or WP_091587058.1.
- Potassium [extracellular space] -> Potassium [cytosol]. Potassium transport via uniport (facilitated diffusion), encoded by WP_091580076.1.
- H+ [extracellular space] + L-Leucine [extracellular space] <-> H+ [cytosol] + L-Leucine [cytosol]. L leucine reversible transport via proton symport, encoded by WP_091586060.1 or WP_091587058.1.
- L-Lysine [cytosol] + H+ [extracellular space] -> H+ [cytosol] + L-Lysine [extracellular space]. L lysine transport out via proton antiport reversible, encoded by WP_091584203.1.
- H+ [extracellular space] + D-Malate [extracellular space] -> H+ [cytosol] + D-Malate [cytosol]. D malate transport in via proton symport, no gene assigned.
- L-Lactate [cytosol] + Sodium [cytosol] + 2 H+ [extracellular space] + L-Malate [extracellular space] -> 2 H+ [cytosol] + L-Malate [cytosol] + L-Lactate [extracellular space] + Sodium [extracellular space]. Malate HNa lactate antiporter, encoded by WP_091582319.1.
- H+ [extracellular space] + L-Malate [extracellular space] <-> H+ [cytosol] + L-Malate [cytosol]. L malate reversible transport via proton symport, encoded by WP_091587702.1.
- L-Malate [extracellular space] + Sodium [extracellular space] -> L-Malate [cytosol] + Sodium [cytosol]. Namalate symporter, encoded by WP_091588502.1.
- ATP [cytosol] + H2O [cytosol] + Maltose [extracellular space] -> ADP [cytosol] + H+ [cytosol] + Maltose [cytosol] + Phosphate [cytosol]. Maltose transport via ABC system (EC 3.6.3.19), encoded by (WP_091583260.1 and WP_091583972.1 and WP_091586252.1) or (WP_091584863.1 and WP_091584867.1 and WP_091584869.1 and WP_091585305.1).
- ATP [cytosol] + H2O [cytosol] + Maltoheptaose [extracellular space] -> ADP [cytosol] + H+ [cytosol] + Maltoheptaose [cytosol] + Phosphate [cytosol]. MALTHPabc, no gene assigned.
- ATP [cytosol] + H2O [cytosol] + L-Methionine [extracellular space] -> ADP [cytosol] + H+ [cytosol] + L-Methionine [cytosol] + Phosphate [cytosol]. L-methionine transport via ABC system, encoded by WP_091581314.1 and WP_091581317.1 and WP_091581319.1.
- ATP [cytosol] + H2O [cytosol] + L Methionine S oxide [extracellular space] -> ADP [cytosol] + H+ [cytosol] + Phosphate [cytosol] + L Methionine S oxide [cytosol]. L methionine S oxide transport via ABC system, encoded by WP_091581314.1 and WP_091581317.1 and WP_091581319.1.
- ATP [cytosol] + H2O [cytosol] + L methionine R oxide [extracellular space] -> ADP [cytosol] + H+ [cytosol] + Phosphate [cytosol] + L methionine R oxide [cytosol]. L methionine R oxide transport via ABC system, encoded by WP_091581314.1 and WP_091581317.1 and WP_091581319.1.
- Magnesium [extracellular space] -> Magnesium [cytosol]. Magnesium transport in/out via permease (no H+), encoded by WP_091586790.1.
- ATP [cytosol] + H2O [cytosol] + Mn2+ [extracellular space] -> ADP [cytosol] + H+ [cytosol] + Mn2+ [cytosol] + Phosphate [cytosol]. Manganese transport via ABC system (EC 3.6.3.35), encoded by WP_091585471.1 or (WP_091587179.1 and WP_091587180.1).
- Phosphoenolpyruvate [cytosol] + D-Mannitol [extracellular space] -> D-Mannitol 1-phosphate [cytosol] + Pyruvate [cytosol]. Mannitol transport via PEP:Pyr PTS, encoded by WP_091581947.1 and WP_091581949.1 and WP_091588437.1.
- Sodium [cytosol] + 2 H+ [extracellular space] -> 2 H+ [cytosol] + Sodium [extracellular space]. Sodium proton antiporter (H:NA is 2), encoded by WP_091586117.1.
- H+ [periplasm] + Ammonium [periplasm] -> H+ [cytosol] + Ammonium [cytosol]. Ammonia ireversible transport (periplasm), encoded by WP_091586416.1.
- ATP [cytosol] + H2O [cytosol] + Nickel [extracellular space] -> ADP [cytosol] + H+ [cytosol] + Nickel [cytosol] + Phosphate [cytosol]. Nickel transport via ABC system (EC 3.6.3.24), no gene assigned.
- Nitrite [cytosol] + H+ [extracellular space] -> H+ [cytosol] + Nitrite [extracellular space]. Nitrite transport out via proton antiport, encoded by WP_091580015.1.
- H+ [extracellular space] + Nitrate [extracellular space] -> H+ [cytosol] + Nitrate [cytosol]. Nitrate transport in via proton symport, encoded by WP_091587599.1.
- Nitrite [cytosol] + Nitrate [extracellular space] -> Nitrate [cytosol] + Nitrite [extracellular space]. Nitrate transport in via nitrite antiport, encoded by WP_091580015.1 or WP_091587599.1.
- H+ [periplasm] + Undecaprenyl diphosphate galactose-rhamnose-mannose-abequose-acetyl [cytosol] -> H+ [cytosol] + Undecaprenyl diphosphate galactose-rhamnose-mannose-abequose-acetyl [periplasm]. O-antigen unit (O5) translocase, no gene assigned.
- Undecaprenyl diphosphate galactose-rhamnose-mannose-abequose-acetyl [periplasm] -> Undecaprenyl diphosphate galactose-rhamnose-mannose-abequose-acetyl [extracellular space]. O-antigen unit (O5) translocase, no gene assigned.
- H+ [periplasm] + Octadecanoate (n-C18:0) [periplasm] -> H+ [cytosol] + Octadecanoate (n-C18:0) [cytosol]. Octadecanoate transport via proton symport, no gene assigned.
- ATP [cytosol] + H2O [cytosol] + Phosphate [extracellular space] -> ADP [cytosol] + H+ [cytosol] + 2 Phosphate [cytosol]. Phosphate transport via ABC system (EC 3.6.3.27), encoded by WP_091586815.1 and WP_091586816.1 and WP_091586817.1 and WP_091586818.1 and WP_091586855.1.
- 3 Sodium [extracellular space] + Phosphate [extracellular space] -> 3 Sodium [cytosol] + Phosphate [cytosol]. Phosphate transport in/out via three Na+ symporter, encoded by WP_091587187.1.
- ATP [cytosol] + H2O [cytosol] + L-Proline [extracellular space] -> ADP [cytosol] + H+ [cytosol] + Phosphate [cytosol] + L-Proline [cytosol]. L-proline transport via ABC system, encoded by (WP_091580385.1 and WP_091580387.1) or (WP_091584318.1 and WP_091584321.1 and WP_091584323.1).
- H+ [extracellular space] + Raffinose [extracellular space] -> H+ [cytosol] + Raffinose [cytosol]. Raffinose transport in via proton symport, no gene assigned.
- H+ [extracellular space] + Sulfate [extracellular space] -> H+ [cytosol] + Sulfate [cytosol]. Sulfate transport in via proton symport, encoded by WP_091583154.1 or WP_091584724.1.
- ATP [cytosol] + H2O [cytosol] + Spermidine [extracellular space] -> ADP [cytosol] + H+ [cytosol] + Phosphate [cytosol] + Spermidine [cytosol]. Spermidine transport via ABC system (EC 3.6.3.31), no gene assigned.
- Sulfur [extracellular space] <-> Sulfur [cytosol]. Sulfur diffusion, spontaneous (no gene).
- Phosphoenolpyruvate [cytosol] + Sucrose [extracellular space] -> Pyruvate [cytosol] + Sucrose 6-phosphate [cytosol]. Sucrose transport via PEP:Pyr PTS, encoded by WP_091581947.1 and WP_091581949.1 and WP_091587430.1.
- Succinate [cytosol] + L-tartrate [extracellular space] <-> L-tartrate [cytosol] + Succinate [extracellular space]. Tartrate/succinate antiporter, no gene assigned.
- H+ [extracellular space] + Thymidine [extracellular space] -> H+ [cytosol] + Thymidine [cytosol]. Thymidine transport in via proton symport, encoded by WP_091583614.1.
- H+ [extracellular space] + Uracil [extracellular space] -> H+ [cytosol] + Uracil [cytosol]. Uracil transport in via proton symport, encoded by WP_091582908.1 or WP_091587017.1.
- H+ [extracellular space] + Urate [extracellular space] <-> H+ [cytosol] + Urate [cytosol]. Urate permease, encoded by WP_091582496.1.
- H+ [extracellular space] + L-Valine [extracellular space] <-> H+ [cytosol] + L-Valine [cytosol]. L valine reversible transport via proton symport, encoded by WP_091586060.1 or WP_091587058.1.
- H+ [extracellular space] + Xanthine [extracellular space] -> H+ [cytosol] + Xanthine [cytosol]. Xanthine transport in via proton symport, encoded by WP_091582496.1.
- H+ [extracellular space] + D-Xylose [extracellular space] -> H+ [cytosol] + D-Xylose [cytosol]. D-xylose transport in via proton symport, encoded by WP_091585459.1 or WP_091588362.1.
- Zinc [cytosol] + H+ [extracellular space] + Potassium [extracellular space] -> H+ [cytosol] + Potassium [cytosol] + Zinc [extracellular space]. Zinc transport out via antiport, encoded by WP_091580156.1.
- ATP [cytosol] + H2O [cytosol] + Zinc [extracellular space] -> ADP [cytosol] + H+ [cytosol] + Phosphate [cytosol] + Zinc [cytosol]. Zinc transport via ABC system (EC 3.6.3.5), encoded by WP_091585471.1 or (WP_091587179.1 and WP_091587180.1).

Genes: WP_091581947.1, WP_091581949.1, WP_091583415.1, WP_091584060.1, WP_091586897.1, WP_091582935.1, WP_091580156.1, WP_091580385.1, WP_091580387.1, WP_091587263.1, WP_091587265.1, WP_091587267.1, WP_091588343.1, WP_091586491.1, WP_091588123.1, WP_091588155.1, WP_091583614.1, WP_091584080.1, WP_091584824.1, WP_091585273.1, WP_091585328.1, WP_091588059.1, WP_091588261.1, WP_091586362.1, WP_091586945.1, WP_091587158.1, WP_091586765.1, WP_091586766.1, WP_091586767.1, WP_091584700.1, WP_091581629.1, WP_091587702.1, WP_091586727.1, WP_091585221.1, WP_091585797.1, WP_091579384.1, WP_091586685.1, WP_091587034.1, WP_091584983.1, WP_091580533.1, WP_091586887.1, WP_091586889.1, WP_091586890.1, WP_091584002.1, WP_091584004.1, WP_091584007.1, WP_091584318.1, WP_091584321.1, WP_091584323.1, WP_091582633.1, WP_091585425.1, WP_091587855.1, WP_091586748.1, WP_091586749.1, WP_091584863.1, WP_091584867.1, WP_091584869.1, WP_091585305.1, WP_091586703.1, WP_091586060.1, WP_091587058.1, WP_091580076.1, WP_091584203.1, WP_091582319.1, WP_091588502.1, WP_091583260.1, WP_091583972.1, WP_091586252.1, WP_091581314.1, WP_091581317.1, WP_091581319.1, WP_091586790.1, WP_091585471.1, WP_091587179.1, WP_091587180.1, WP_091588437.1, WP_091586117.1, WP_091586416.1, WP_091580015.1, WP_091587599.1, WP_091586815.1, WP_091586816.1, WP_091586817.1, WP_091586818.1, WP_091586855.1, WP_091587187.1, WP_091583154.1, WP_091584724.1, WP_091587430.1, WP_091582908.1, WP_091587017.1, WP_091582496.1, WP_091585459.1, WP_091588362.1

Subsystem: Transport